MapMan bin: Protein translocation > chloroplast > inner envelope TIC translocation system
Species: Acer truncatum
Database: MapMan bin assignment (PLAZA 5.0)
Identifier: 23.1.3
Parent bin: Protein translocation > chloroplast
Child terms with annotated genes: Protein translocation > chloroplast > inner envelope TIC translocation system > TIC-20 complex (6); Protein translocation > chloroplast > inner envelope TIC translocation system > translocation channel (Tic110) (2); Protein translocation > chloroplast > inner envelope TIC translocation system > co-chaperone (Tic40) (1); Protein translocation > chloroplast > inner envelope TIC translocation system > AAA-ATPase motor complex (5); Protein translocation > chloroplast > inner envelope TIC translocation system > redox regulon complex (3); Protein translocation > chloroplast > inner envelope TIC translocation system > regulatory factor (Tic22) (2); Protein translocation > chloroplast > inner envelope TIC translocation system > TOC-TIC interconnecting protein (Tic236) (1)

Protein translocation > chloroplast > inner envelope TIC translocation system > TIC-20 complex (6):
Atru.chr13.412 Atru.chr8.2316 Atru.chr6.3065 Atru.chr3.3384 Atru.chr8.1051 Atru.chr3.3385

Protein translocation > chloroplast > inner envelope TIC translocation system > translocation channel (Tic110) (2):
Atru.chr1.2566 Atru.chr1.2574

Protein translocation > chloroplast > inner envelope TIC translocation system > co-chaperone (Tic40) (1):
Atru.chr1.1922

Protein translocation > chloroplast > inner envelope TIC translocation system > AAA-ATPase motor complex (5):
- Atru.chr1.3496
- Atru.chr4.922
- Atru.chr8.681
- Atru.chr8.784
- Atru.chr9.779

Protein translocation > chloroplast > inner envelope TIC translocation system > redox regulon complex (3):
Atru.BG.19.p, Atru.chr1.408_Atru.chr1.410_Atru.chr1.413_Atru.chr, Atru.chr5.2923

Protein translocation > chloroplast > inner envelope TIC translocation system > regulatory factor (Tic22) (2):
Atru.chr13.686 Atru.chr3.1780

Protein translocation > chloroplast > inner envelope TIC translocation system > TOC-TIC interconnecting protein (Tic236) (1):
Atru.chr7.2323
